A KEGG organism pathway
Organism: Vibrio gigantis (Prokaryotes > Bacteria > other Gammaproteobacteria > Vibrio)
Projected from a reference pathway through KEGG orthologs, so not all of it need apply to this organism.
Only part of this genome's gene assignments is listed here.

Reaction sequence 1:
(1) L-Tyrosine <=> 3-(4-Hydroxyphenyl)pyruvate. L-Tyrosine + 2-Oxoglutarate <=> 3-(4-Hydroxyphenyl)pyruvate + L-Glutamate (R00734, EC 2.6.1.1, 2.6.1.57, 2.6.1.9). Catalysed by aspartate aminotransferase: MID13_19625; histidinol-phosphate aminotransferase: hisC (MID13_05400), hisC (MID13_09840); aromatic-amino-acid transaminase: MID13_06150.
(2) 3-(4-Hydroxyphenyl)pyruvate => Homogentisate. 3-(4-Hydroxyphenyl)pyruvate + Oxygen <=> Homogentisate + CO2 (R02521, EC 1.13.11.27). Catalysed by 4-hydroxyphenylpyruvate dioxygenase: hppD (MID13_23625).
(3) Homogentisate => 4-Maleylacetoacetate. Homogentisate + Oxygen <=> 4-Maleylacetoacetate (R02519, EC 1.13.11.5). Catalysed by homogentisate 1,2-dioxygenase: MID13_23620.
(4) 4-Maleylacetoacetate <=> 4-Fumarylacetoacetate (R03181, EC 5.2.1.2). Catalysed by maleylacetoacetate isomerase: maiA (MID13_23610).
(5) 4-Fumarylacetoacetate => Acetoacetate + Fumarate. Acetoacetate + Fumarate <=> 4-Fumarylacetoacetate + H2O (R01364, EC 3.7.1.2). Catalysed by fumarylacetoacetate (FAA) hydrolase: MID13_23615.

Further reactions:
5-Carboxymethyl-2-hydroxymuconate <=> 5-Carboxy-2-oxohept-3-enedioate (R04379, EC 5.3.3.10). Catalysed by 5-carboxymethyl-2-hydroxymuconate isomerase: MID13_14425, MID13_23080.
Succinate semialdehyde => Succinate. Succinate semialdehyde + NAD+ + H2O <=> Succinate + NADH + H+ (R00713, EC 1.2.1.16). Catalysed by succinate-semialdehyde dehydrogenase / glutarate-semialdehyde dehydrogenase: MID13_17115.
Succinate semialdehyde => Succinate. Succinate semialdehyde + NADP+ + H2O <=> Succinate + NADPH + H+ (R00714, EC 1.2.1.16, 1.2.1.79). Catalysed by succinate-semialdehyde dehydrogenase / glutarate-semialdehyde dehydrogenase: MID13_17115.
3,4-Dihydroxyphenylethyleneglycol <=> 3,4-Dihydroxymandelaldehyde. 3,4-Dihydroxyphenylethyleneglycol + NAD+ <=> 3,4-Dihydroxymandelaldehyde + NADH + H+ (R04880, EC 1.1.1.1). Catalysed by S-(hydroxymethyl)glutathione dehydrogenase / alcohol dehydrogenase: MID13_16325, MID13_22555; acetaldehyde dehydrogenase / alcohol dehydrogenase: adhE (MID13_10800); alcohol dehydrogenase: yiaY (MID13_20925).

Name of this pathway: Tyrosine metabolism - Vibrio gigantis
KEGG pathway vgi00350
Class: Metabolism > Amino acid metabolism

Modules complete in this genome:
Tyrosine degradation, tyrosine => homogentisate (M00044)
